Organism: Anthoceros agrestis
Source: MapMan bin assignment (PLAZA 5.0)

Genes assigned to this bin (1):
- AagrBONN_evm.TU.Sc2ySwM_344.2159

MapMan bin: Protein biosynthesis > translation elongation > eEF2 mRNA-translocation factor activity > regulatory eEF2 diphthamide-modification > diphthamide biosynthesis protein (DPH1)
Identifier: 17.5.2.2.1
Parent bin: Protein biosynthesis > translation elongation > eEF2 mRNA-translocation factor activity > regulatory eEF2 diphthamide-modification
